A KEGG organism pathway
Organism: Dermabacter jinjuensis (Prokaryotes > Bacteria > Actinomycetota > Dermabacter)
Derived from the reference map by orthology, which does not show that the pathway is active here.

## Reaction sequence 1 (genes listed for only part of it)
Step 1: D-Ribulose 5-phosphate + Formaldehyde => D-arabino-Hex-3-ulose 6-phosphate. Reaction R05338. No gene is listed for this step.
Step 2: D-arabino-Hex-3-ulose 6-phosphate => D-Fructose 6-phosphate. Reaction R05339. No gene is listed for this step.
Step 3: D-Fructose 6-phosphate => D-Fructose 1,6-bisphosphate. ATP + D-Fructose 6-phosphate <=> ADP + D-Fructose 1,6-bisphosphate (R00756, EC 2.7.1.11). Catalysed by ATP-dependent phosphofructokinase / diphosphate-dependent phosphofructokinase: COP05_07425.
Step 4: D-Fructose 1,6-bisphosphate <=> D-Glyceraldehyde 3-phosphate. D-Fructose 1,6-bisphosphate <=> Glycerone phosphate + D-Glyceraldehyde 3-phosphate (R01068, EC 4.1.2.13). Catalysed by fructose-bisphosphate aldolase, class II: COP05_01725, COP05_09750.

## Further reactions
  Glycine => L-Serine. 5,10-Methylenetetrahydrofolate + Glycine + H2O <=> Tetrahydrofolate + L-Serine (R00945, EC 2.1.2.1). Catalysed by glycine hydroxymethyltransferase: COP05_03350.
  2-Phospho-D-glycerate <=> Phosphoenolpyruvate. 2-Phospho-D-glycerate <=> Phosphoenolpyruvate + H2O (R00658, EC 4.2.1.11). Catalysed by enolase 1/2/3: COP05_06385.
  Phosphoenolpyruvate => Oxaloacetate. Orthophosphate + Oxaloacetate <=> H2O + Phosphoenolpyruvate + CO2 (R00345, EC 4.1.1.31). Catalysed by phosphoenolpyruvate carboxylase: COP05_01175.
  Acetate <=> Acetyl phosphate. ATP + Acetate <=> ADP + Acetyl phosphate (R00315, EC 2.7.2.1). Catalysed by acetate kinase: COP05_08855.
  Acetyl phosphate <=> Acetyl-CoA. Acetyl-CoA + Orthophosphate <=> CoA + Acetyl phosphate (R00230, EC 2.3.1.8). Catalysed by phosphate acetyltransferase: COP05_08850.
  L-Serine => 5,10-Methylenetetrahydromethanopterin. L-Serine + 5,6,7,8-Tetrahydromethanopterin <=> 5,10-Methylenetetrahydromethanopterin + Glycine + H2O (R09099, EC 2.1.2.1). Catalysed by glycine hydroxymethyltransferase: COP05_03350.
  2-Phospho-D-glycerate <=> 3-Phospho-D-glycerate (R01518, EC 5.4.2.11). Catalysed by 2,3-bisphosphoglycerate-dependent phosphoglycerate mutase: COP05_08765.
  Formate => CO2. Formate + NAD+ <=> H+ + CO2 + NADH (R00519, EC 1.17.1.9). Catalysed by formate dehydrogenase major subunit: COP05_07120, COP05_07125; formate dehydrogenase iron-sulfur subunit: COP05_07115.

## Compounds on the reference map, across all species
CO2; Pyruvate; Acetyl-CoA; Acetate; Oxaloacetate; Glycine; Glyoxylate; Formate; L-Serine; Formaldehyde; Phosphoenolpyruvate; L-Tyrosine; D-Fructose 6-phosphate; Tetrahydrofolate; Glycerone phosphate; D-Glyceraldehyde 3-phosphate; Methanol; 5,10-Methylenetetrahydrofolate; (S)-Malate; Hydroxypyruvate; Glycerone; 3-Phospho-D-glycerate; D-Ribulose 5-phosphate; Methylamine; Acetyl phosphate; D-Xylulose 5-phosphate; CO; D-Glycerate; 2-Oxoadipate; D-Fructose 1,6-bisphosphate; Tyramine; Dimethylamine; Trimethylamine; Sulfoacetaldehyde; 2-Phospho-D-glycerate; Methanofuran; Coenzyme F420; Formylmethanofuran; O-Phospho-L-serine; S-Formylglutathione; N-Methyl-L-glutamate; Reduced coenzyme F420; Trimethylamine N-oxide; 5,6,7,8-Tetrahydromethanopterin; 5-Formyl-5,6,7,8-tetrahydromethanopterin; Methane; 3-Phosphonooxypyruvate; Coenzyme M; 2-(Methylthio)ethanesulfonate; 5,10-Methenyltetrahydromethanopterin; L-Malyl-CoA; 5,10-Methylenetetrahydromethanopterin; 5-Methyl-5,6,7,8-tetrahydromethanopterin; Coenzyme B; 5-Amino-6-(1-D-ribitylamino)uracil; Coenzyme M 7-mercaptoheptanoylthreonine-phosphate heterodisulfide; 3-Sulfopyruvate; D-arabino-Hex-3-ulose 6-phosphate; (2R)-O-Phospho-3-sulfolactate; (2R)-3-Sulfolactate; S-(Hydroxymethyl)glutathione; (R)-(Homo)2-citrate; 2-Oxopimelate; 2-Oxosuberate; 7-Oxoheptanoic acid; 7-Mercaptoheptanoic acid; 7-Mercaptoheptanoylthreonine; (-)-threo-Iso(homo)2-citrate; (R)-(Homo)3-citrate; (-)-threo-Iso(homo)3-citrate; 5-Methyl-H4SPT; Tetrahydrosarcinapterin; Coenzyme F420-3; Coenzyme F420-1; Coenzyme F420-0; 7,8-Didemethyl-8-hydroxy-5-deazariboflavin; (2S)-Lactyl-2-diphospho-5'-guanosine; (2S)-2-Phospholactate; cis-(Homo)2-aconitate; cis-(Homo)3-aconitate; gamma-Glutamyltyramine; (5-Formylfuran-3-yl)methyl phosphate; [5-(Aminomethyl)furan-3-yl]methyl phosphate; [5-(Aminomethyl)furan-3-yl]methyl diphosphate; (4-{4-[2-(gamma-L-Glutamylamino)ethyl]phenoxymethyl}furan-2-yl)methanamine; 5-Amino-5-(4-hydroxybenzyl)-6-(D-ribitylimino)-5,6-dihydrouracil; Dehydro coenzyme F420-0; Enolpyruvoyl-2-diphospho-5'-guanosine

The pathway described above: Methane metabolism - Dermabacter jinjuensis
KEGG pathway djj00680
Class: Metabolism > Energy metabolism

Methane is metabolized principally by methanotrophs and methanogens in the global carbon cycle. Methanotrophs consume methane as the only source of carbon, while methanogens produce methane as a metabolic byproduct. Methylotrophs, which are microorganisms that can obtain energy for growth by oxidizing one-carbon compounds, such as methanol and methane, are situated between methanotrophs and methanogens. Methanogens can obtain energy for growth by converting a limited number of substrates to methane under anaerobic conditions. Three types of methanogenic pathways are known: CO2 to methane, methanol to methane, and acetate to methane. Methanogens use 2-mercaptoethanesulfonate (CoM; coenzyme M) as the terminal methyl carrier in methanogenesis and have four enzymes for CoM biosynthesis. Coenzyme B-Coenzyme M heterodisulfide reductase (Hdr), requiring for the final reaction steps of methanogenic pathway, is divided into two types: cytoplasmic HdrABC in most methanogens and membrane-bound HdrED in Methanosarcina species. In methanotrophs and methyltrophs methane is oxidized to form formaldehyde, which is at the diverging point for further oxidation to CO2 for energy source and assimilation for biosynthesis. There are three pathways that convert formaldehyde to C2 or C3 compounds: serine pathway, ribulose monophosphate pathway, and xylulose monophosphate pathway. The first two pathways are found in prokaryotes and the third is found in yeast. As a special case of methylotrophs, various amines can be used as carbon sources in trimethylamine metabolism.

## Related pathways
  Glycolysis / Gluconeogenesis; Pentose phosphate pathway; Glycine, serine and threonine metabolism; Lysine biosynthesis; Glyoxylate and dicarboxylate metabolism; Other carbon fixation pathways; Riboflavin metabolism; Folate biosynthesis; Nitrogen metabolism
